ZDHHC23: predicted functional interactions
Reactome functional interaction network. Organism: Homo sapiens.

ZDHHC23 has a predicted functional interaction (classifier score) with ZDHHC18 (0.94).